Organism: Acinetobacter parvus DSM 16617 = CIP 108168. Proteins placed by automatic annotation (unreviewed entries).

Sub-pathway: D-alanine from L-alanine
Step 1 of 1: alanine racemase (EC 5.1.1.1). Genes: F988_01740 (N8RRP3)
  L-alanine = D-alanine [RHEA:20249]

Pathway: D-alanine biosynthesis (amino-acid biosynthesis) in Acinetobacter parvus DSM 16617 = CIP 108168.
